Organism: Spirodela polyrhiza
Source: MapMan bin assignment (PLAZA 5.0)

Scaffold component (1):
Spipo32G0013000

Core adapter component (1):
Spipo13G0044200

COP10-DET1 module (2):
Spipo17G0010200, Spipo2G0063200

Substrate adaptor activities (7):
Spipo0G0145800 Spipo11G0060500 Spipo1G0072000 Spipo31G0000500 Spipo4G0017600 Spipo6G0066900 Spipo8G0045300

MapMan bin: Protein homeostasis > ubiquitin-proteasome system > ubiquitin-fold protein conjugation > Cullin-based ubiquitylation complexes > CUL4-DDB1 E3 ubiquitin ligase complexes
Identifier: 19.2.2.8.3
Parent bin: Protein homeostasis > ubiquitin-proteasome system > ubiquitin-fold protein conjugation > Cullin-based ubiquitylation complexes
Child terms with annotated genes: Protein homeostasis > ubiquitin-proteasome system > ubiquitin-fold protein conjugation > Cullin-based ubiquitylation complexes > CUL4-DDB1 E3 ubiquitin ligase complexes > scaffold component CUL4 (1); Protein homeostasis > ubiquitin-proteasome system > ubiquitin-fold protein conjugation > Cullin-based ubiquitylation complexes > CUL4-DDB1 E3 ubiquitin ligase complexes > core adapter component DDB1 (1); Protein homeostasis > ubiquitin-proteasome system > ubiquitin-fold protein conjugation > Cullin-based ubiquitylation complexes > CUL4-DDB1 E3 ubiquitin ligase complexes > COP10-DET1 module (2); Protein homeostasis > ubiquitin-proteasome system > ubiquitin-fold protein conjugation > Cullin-based ubiquitylation complexes > CUL4-DDB1 E3 ubiquitin ligase complexes > substrate adaptor activities (7)
